Organism: Olea europaea
Source: MapMan bin assignment (PLAZA 5.0)

Component ELF7/PAF1 (2):
Oeu023599.1 Oeu026781.2

Component VIP4/LEO1 (4):
Oeu001010.1, Oeu022173.1, Oeu001821.1, Oeu008253.1

Component VIP5/RTF1 (2):
Oeu016117.1, Oeu050830.1

Component VIP6/CTR9 (2):
Oeu018066.1, Oeu041279.1

Component CDC73/PHP (2):
Oeu042804.1, Oeu042805.1

Component VIP3/SKI8 (2):
Oeu051308.2, Oeu054828.1

MapMan bin: RNA biosynthesis > RNA polymerase II-dependent transcription > transcription elongation > PAF1C transcription initiation and elongation complex
Identifier: 15.3.5.1
Parent bin: RNA biosynthesis > RNA polymerase II-dependent transcription > transcription elongation
Child terms with annotated genes: RNA biosynthesis > RNA polymerase II-dependent transcription > transcription elongation > PAF1C transcription initiation and elongation complex > component ELF7/PAF1 (2); RNA biosynthesis > RNA polymerase II-dependent transcription > transcription elongation > PAF1C transcription initiation and elongation complex > component VIP4/LEO1 (4); RNA biosynthesis > RNA polymerase II-dependent transcription > transcription elongation > PAF1C transcription initiation and elongation complex > component VIP5/RTF1 (2); RNA biosynthesis > RNA polymerase II-dependent transcription > transcription elongation > PAF1C transcription initiation and elongation complex > component VIP6/CTR9 (2); RNA biosynthesis > RNA polymerase II-dependent transcription > transcription elongation > PAF1C transcription initiation and elongation complex > component CDC73/PHP (2); RNA biosynthesis > RNA polymerase II-dependent transcription > transcription elongation > PAF1C transcription initiation and elongation complex > component VIP3/SKI8 (2)
